Alginate biosynthesis in Pseudomonas nicosulfuronedens
Subsystem of Pseudomonas nicosulfuronedens S14 (Dengtongchu/Genome-metabolic-model), a genome-scale metabolic model of Pseudomonas nicosulfuronedens. It holds 31 reactions and 11 genes.
The model file names no subsystems; reactions are grouped by the subsystem or pathway that their identifiers have in BiGG, VMH, KEGG or MetaCyc, so a group may be only a fragment of its pathway.

1. GDP mannose 6 dehydrogenase (GDPMANNDH)
   GDP-D-mannose + H2O + 2 Nicotinamide adenine dinucleotide -> GDP D mannuronate + 3 H+ + 2 Nicotinamide adenine dinucleotide - reduced  (cytosol)
   Genes: NODE_7_length_319755_cov_42_282197_88

2. Prealginate biosynthesis from KT2440 (PALGSKT)
   5 GDP D mannuronate [cytosol] + H2O [cytosol] -> 5 GDP [cytosol] + 5 H+ [periplasm] + Prealginate KT2440 beta 1 4 linked copolymers of beta D mannuronic acid 5 units [periplasm]
   Genes: NODE_7_length_319755_cov_42_282197_89 and NODE_7_length_319755_cov_42_282197_90 and NODE_7_length_319755_cov_42_282197_91 and NODE_7_length_319755_cov_42_282197_94

3. O Acetylation of Alginate  2 units   acetyl coa dependent (ALGAC1)
   Acetyl-CoA [cytosol] + Prealginate KT2440 beta 1 4 linked copolymers of beta D mannuronic acid 5 units [periplasm] -> Coenzyme A [cytosol] + Polymer 5 units of D mannuronate 1units acetylated [periplasm]
   Genes: NODE_7_length_319755_cov_42_282197_96 and NODE_7_length_319755_cov_42_282197_97 and NODE_7_length_319755_cov_42_282197_98

4. Alginate C5 mannuronate epimerase (ALGE9)
   Polymer 5 units of D mannuronate 1units acetylated <-> Alginate 1 units of acetylated D mannuronate and 4 units ofL guluronate  (periplasm)
   Genes: NODE_7_length_319755_cov_42_282197_93

5. Alginate secretion  AlgE dependent (ALGSex10)
   Alginate 1 units of acetylated D mannuronate and 4 units ofL guluronate [periplasm] -> Alginate 1 units of acetylated D mannuronate and 4 units ofL guluronate [extracellular space]
   Genes: NODE_7_length_319755_cov_42_282197_92

6. O Acetylation of Alginate  2 units   acetyl coa dependent (ALGAC2)
   2 Acetyl-CoA [cytosol] + Prealginate KT2440 beta 1 4 linked copolymers of beta D mannuronic acid 5 units [periplasm] -> 2 Coenzyme A [cytosol] + Polymer 5 units of D mannuronate 2 units acetylated [periplasm]
   Genes: NODE_7_length_319755_cov_42_282197_96 and NODE_7_length_319755_cov_42_282197_97

7. Alginate C5 mannuronate epimerase (ALGE8)
   Polymer 5 units of D mannuronate 2 units acetylated <-> Alginate 2 units of acetylated D mannuronate and 3 units ofL guluronate  (periplasm)
   Genes: NODE_7_length_319755_cov_42_282197_93

8. Alginate secretion  AlgE dependent (ALGSex9)
   Alginate 2 units of acetylated D mannuronate and 3 units ofL guluronate [periplasm] -> Alginate 2 units of acetylated D mannuronate and 3 units ofL guluronate [extracellular space]
   Genes: NODE_7_length_319755_cov_42_282197_92

9. O Acetylation of Alginate  3 units   acetyl coa dependent (ALGAC3)
   3 Acetyl-CoA [cytosol] + Prealginate KT2440 beta 1 4 linked copolymers of beta D mannuronic acid 5 units [periplasm] -> 3 Coenzyme A [cytosol] + Polymer 5 units of D mannuronate 3 units acetylated [periplasm]
   Genes: NODE_7_length_319755_cov_42_282197_96 and NODE_7_length_319755_cov_42_282197_97 and NODE_7_length_319755_cov_42_282197_98

10. Alginate C5 mannuronate epimerase (ALGE7)
   Polymer 5 units of D mannuronate 3 units acetylated <-> Alginate 3 units of acetylated D mannuronate and 2 units ofL guluronate  (periplasm)
   Genes: NODE_7_length_319755_cov_42_282197_93

11. Alginate secretion  AlgE dependent (ALGSex8)
   Alginate 3 units of acetylated D mannuronate and 2 units ofL guluronate [periplasm] -> Alginate 3 units of acetylated D mannuronate and 2 units ofL guluronate [extracellular space]
   Genes: NODE_7_length_319755_cov_42_282197_92

12. O Acetylation of Alginate  4 units   acetyl coa dependent (ALGAC4)
   4 Acetyl-CoA [cytosol] + Prealginate KT2440 beta 1 4 linked copolymers of beta D mannuronic acid 5 units [periplasm] -> 4 Coenzyme A [cytosol] + Polymer 5 units of D mannuronate 4 units acetylated [periplasm]
   Genes: NODE_7_length_319755_cov_42_282197_96 and NODE_7_length_319755_cov_42_282197_97 and NODE_7_length_319755_cov_42_282197_98

13. Alginate C5 mannuronate epimerase (ALGE6)
   Polymer 5 units of D mannuronate 4 units acetylated <-> Alginate 4 units of acetylated D mannuronate and one unit ofL guluronate  (periplasm)
   Genes: NODE_7_length_319755_cov_42_282197_93

14. Alginate secretion  AlgE dependent (ALGSex7)
   Alginate 4 units of acetylated D mannuronate and one unit ofL guluronate [periplasm] -> Alginate 4 units of acetylated D mannuronate and one unit ofL guluronate [extracellular space]
   Genes: NODE_7_length_319755_cov_42_282197_92

15. O Acetylation of Alginate  5 units   acetyl coa dependent (ALGAC5)
   5 Acetyl-CoA [cytosol] + Prealginate KT2440 beta 1 4 linked copolymers of beta D mannuronic acid 5 units [periplasm] -> Alginate 5 units of D mannuronate completelly acetylated [periplasm] + 5 Coenzyme A [cytosol]
   Genes: NODE_7_length_319755_cov_42_282197_96 and NODE_7_length_319755_cov_42_282197_97 and NODE_7_length_319755_cov_42_282197_98

16. Alginate secretion  AlgE dependent (ALGSex6)
   Alginate 5 units of D mannuronate completelly acetylated [periplasm] -> Alginate 5 units of D mannuronate completelly acetylated [extracellular space]
   Genes: NODE_7_length_319755_cov_42_282197_92

17. Alginate C5 mannuronate epimerase (ALGE1)
   Prealginate KT2440 beta 1 4 linked copolymers of beta D mannuronic acid 5 units <-> Beta 1 4 glycosidic 4 beta D mannuronic 1L guluronic acid  (periplasm)
   Genes: NODE_7_length_319755_cov_42_282197_93

18. Alginate secretion  AlgE dependent (ALGSex1)
   Beta 1 4 glycosidic 4 beta D mannuronic 1L guluronic acid [periplasm] -> Beta 1 4 glycosidic 4 beta D mannuronic 1L guluronic acid [extracellular space]
   Genes: NODE_7_length_319755_cov_42_282197_92

19. Alginate C5 mannuronate epimerase (ALGE2)
   Prealginate KT2440 beta 1 4 linked copolymers of beta D mannuronic acid 5 units <-> Beta 1 4 glycosidic 3 beta D mannuronic 2L guluronic acid  (periplasm)
   Genes: NODE_7_length_319755_cov_42_282197_93

20. Alginate secretion  AlgE dependent (ALGSex2)
   Beta 1 4 glycosidic 3 beta D mannuronic 2L guluronic acid [periplasm] -> Beta 1 4 glycosidic 3 beta D mannuronic 2L guluronic acid [extracellular space]
   Genes: NODE_7_length_319755_cov_42_282197_92

21. Alginate C5 mannuronate epimerase (ALGE3)
   Prealginate KT2440 beta 1 4 linked copolymers of beta D mannuronic acid 5 units <-> Beta 1 4 glycosidic 2 beta D mannuronic 3L guluronic acid  (periplasm)
   Genes: NODE_7_length_319755_cov_42_282197_93

22. Alginate secretion  AlgE dependent (ALGSex3)
   Beta 1 4 glycosidic 2 beta D mannuronic 3L guluronic acid [periplasm] -> Beta 1 4 glycosidic 2 beta D mannuronic 3L guluronic acid [extracellular space]
   Genes: NODE_7_length_319755_cov_42_282197_92

23. Alginate C5 mannuronate epimerase (ALGE4)
   Prealginate KT2440 beta 1 4 linked copolymers of beta D mannuronic acid 5 units <-> Beta 1 4 glycosidic 1 beta D mannuronic 4L guluronic acid  (periplasm)
   Genes: NODE_7_length_319755_cov_42_282197_93

24. Alginate secretion  AlgE dependent (ALGSex4)
   Beta 1 4 glycosidic 1 beta D mannuronic 4L guluronic acid [periplasm] -> Beta 1 4 glycosidic 1 beta D mannuronic 4L guluronic acid [extracellular space]
   Genes: NODE_7_length_319755_cov_42_282197_92

25. Alginate C5 mannuronate epimerase (ALGE5)
   Prealginate KT2440 beta 1 4 linked copolymers of beta D mannuronic acid 5 units <-> Prealginate KT2440 beta 1 4 linked copolymers of bL guluronic acid 5 units  (periplasm)
   Genes: NODE_7_length_319755_cov_42_282197_93

26. Alginate secretion  AlgE dependent (ALGSex5)
   Prealginate KT2440 beta 1 4 linked copolymers of bL guluronic acid 5 units [periplasm] -> Prealginate KT2440 beta 1 4 linked copolymers of bL guluronic acid 5 units [extracellular space]
   Genes: NODE_7_length_319755_cov_42_282197_92

27. Alginate lyase (ALGL)
   4 H2O + Prealginate KT2440 beta 1 4 linked copolymers of beta D mannuronic acid 5 units -> 5 D Mannuronate  (periplasm)
   Genes: NODE_7_length_319755_cov_42_282197_95

28. Alginate secretion  AlgE dependent (ALGSex11)
   D Mannuronate [periplasm] -> D Mannuronate [extracellular space]
   Genes: NODE_7_length_319755_cov_42_282197_92

29. Alginate lyase (ALGL2)
   H2O + Prealginate KT2440 beta 1 4 linked copolymers of beta D mannuronic acid 5 units -> Dimmer of D mannuronate + Trimmer of D mannuronate  (periplasm)
   Genes: NODE_7_length_319755_cov_42_282197_95

30. Alginate secretion  AlgE dependent (ALGSex12)
   Dimmer of D mannuronate [periplasm] -> Dimmer of D mannuronate [extracellular space]
   Genes: NODE_7_length_319755_cov_42_282197_92

31. Alginate secretion  AlgE dependent (ALGSex13)
   Trimmer of D mannuronate [periplasm] -> Trimmer of D mannuronate [extracellular space]
   Genes: NODE_7_length_319755_cov_42_282197_92

Genes: NODE_7_length_319755_cov_42_282197_96, NODE_7_length_319755_cov_42_282197_97, NODE_7_length_319755_cov_42_282197_98, NODE_7_length_319755_cov_42_282197_93, NODE_7_length_319755_cov_42_282197_95, NODE_7_length_319755_cov_42_282197_92, NODE_7_length_319755_cov_42_282197_88, NODE_7_length_319755_cov_42_282197_89, NODE_7_length_319755_cov_42_282197_90, NODE_7_length_319755_cov_42_282197_91, NODE_7_length_319755_cov_42_282197_94